Organism: Pseudoponticoccus marisrubri. Proteins placed by automatic annotation (unreviewed entries).

Sub-pathway: sirohydrochlorin from precorrin-2
Step 1 of 1: precorrin-2 dehydrogenase (EC 1.3.1.76). Genes: AVJ23_07110 (A0A0W7WLQ5)
  precorrin-2 + NAD(+) = sirohydrochlorin + NADH + 2 H(+) [RHEA:15613]

Not placed at a step:
Other members. Genes: AVJ23_01525 (A0A0W7WPA8)

Pathway: siroheme biosynthesis (porphyrin-containing compound metabolism) in Pseudoponticoccus marisrubri.
